EMBL GEMs Thermus filiformis ATCC 43280: Galactose metabolism
Organism: Thermus filiformis ATCC 43280
4 reactions and 1 gene.
The model file names no subsystems; reactions are grouped by the subsystem or pathway that their identifiers have in BiGG, VMH, KEGG or MetaCyc, so a group may be only a fragment of its pathway.

- Alpha-D-Galactose 1-phosphate + H+ + UTP <-> Diphosphate + UDPgalactose in the cytosol. Galactose 1 phosphate uridylyltransferase (EC 2.7.7.64), encoded by WP_038060370.1.
- H2O + Raffinose -> D-Galactose + Sucrose in the cytosol. Raffinose galactohydrolase (EC 3.2.1.22), no gene assigned.
- H2O + Tryptophanyl-beta-D-glucuronide -> D-Glucuronate + H+ + L-Tryptophan in the cytosol. Beta-glucuronidase (tryptophanyl), no gene assigned.
- L-Tryptophan + UDP-D-glucuronate <-> UDP + Tryptophanyl-beta-D-glucuronide in the cytosol. Glucuronosyltransferase (tryptophanyl), no gene assigned.